Organism: Fundulus heteroclitus. Proteins placed by automatic annotation (unreviewed entries).

Sub-pathway: phosphatidylglycerol from CDP-diacylglycerol
Step 1 of 2: CDP-diacylglycerol--glycerol-3-phosphate 1-phosphatidyltransferase (EC 2.7.8.5). Genes: ENSFHEG00000010558.1 (A0A146WRZ3)
  a CDP-1,2-diacyl-sn-glycerol + sn-glycerol 3-phosphate = a 1,2-diacyl-sn-glycero-3-phospho-(1'-sn-glycero-3'-phosphate) + CMP + H(+) [RHEA:12593]

Pathway: phosphatidylglycerol biosynthesis (phospholipid metabolism) in Fundulus heteroclitus.
